Cysteine Metabolism in Pseudophaeobacter arcticus DSM 23566
Subsystem of EMBL GEMs Pseudophaeobacter arcticus DSM 23566, a genome-scale metabolic model of Pseudophaeobacter arcticus DSM 23566. It holds 9 reactions and 17 genes.
The model file names no subsystems; reactions are grouped by the subsystem or pathway that their identifiers have in BiGG, VMH, KEGG or MetaCyc, so a group may be only a fragment of its pathway.

- Cys-Gly + H2O → L-Cysteine + Glycine in the cytosol. Alanyl aminopeptidase (cys-gly) (EC 3.4.13.18), encoded by WP_027239702.1 or WP_027240607.1 or WP_027242406.1.
- ATP + GTP + H2O + Sulfate → Adenosine 5'-phosphosulfate + GDP + Phosphate + Diphosphate in the cytosol. Sulfate adenyltransferase (EC 2.7.7.4), encoded by WP_027238991.1.
- Adenosine 5'-phosphosulfate + ATP → ADP + H+ + 3'-Phosphoadenylyl sulfate in the cytosol. Adenylyl-sulfate kinase (EC 2.7.1.25), encoded by WP_027238490.1.
- 3'-Phosphoadenylyl sulfate + Reduced thioredoxin → 2 H+ + Adenosine 3',5'-bisphosphate + Sulfite + Oxidized thioredoxin in the cytosol. Phosphoadenylyl-sulfate reductase (thioredoxin) (EC 1.8.4.8), encoded by WP_027239819.1 or WP_027241326.1 or WP_027242095.1.
- H2O + Adenosine 3',5'-bisphosphate → AMP + Phosphate in the cytosol. 3',5'-bisphosphate nucleotidase (EC 3.1.3.7), encoded by WP_027239781.1 or WP_027242171.1 or WP_027242250.1.
- Glutaredoxin (reduced) + 3'-Phosphoadenylyl sulfate → Glutaredoxin (oxidized) + 2 H+ + Adenosine 3',5'-bisphosphate + Sulfite in the cytosol. Phosphoadenylyl-sulfate reductase (glutaredoxin) (EC 1.8.4.8), encoded by WP_027242150.1.
- Acetyl-CoA + L-Serine ⇌ O-Acetyl-L-serine + CoA in the cytosol. Serine O-acetyltransferase (EC 2.3.1.30), encoded by WP_027240498.1.
- O-Acetyl-L-serine + Hydrogen sulfide → Acetate + L-Cysteine + H+ in the cytosol. Cysteine synthase (EC 2.5.1.65), encoded by WP_027239562.1 or WP_027240552.1 or WP_051360470.1.
- O-Acetyl-L-serine + Thiosulfate → Acetate + S-Sulfo-L-cysteine in the cytosol. O-acetyl-L-serine sulfhydrylase (EC 2.5.1.47), encoded by WP_027242040.1.